MapMan bin: Protein homeostasis > ubiquitin-proteasome system > 26S proteasome > 20S core particle > beta-type components > component beta type-6
Species: Cenchrus purpureus
Database: MapMan bin assignment (PLAZA 5.0)
Identifier: 19.2.5.1.2.6
Parent bin: Protein homeostasis > ubiquitin-proteasome system > 26S proteasome > 20S core particle > beta-type components

Genes assigned to this bin (5):
GWHGAORA012105, GWHGAORA048191, GWHGAORA037065, GWHGAORA012086, GWHGAORA007638
